AGORA2 Klebsiella pneumoniae ERR2221372: Alanine and aspartate metabolism
Organism: Klebsiella pneumoniae ERR2221372
11 reactions and 16 genes.
Reactions are grouped by the subsystem they have in other AGORA2 strains.

- L-alanine + glyoxylate -> Glycine + Pyruvate in the cytoplasm. Alanine glyoxylate aminotransferase (irreversible) (EC 2.6.1.44), encoded by ERR2221372.contigs.RAST.CDS.4894 and ERR2221372.contigs.RAST.CDS.4894.
- L-alanine <-> D-alanine in the cytoplasm. Alanine Racemase (EC 5.1.1.1), encoded by ERR2221372.contigs.RAST.CDS.2137 or ERR2221372.contigs.RAST.CDS.4338.
- 2 D-alanine + ATP -> ADP + D-Alanyl-D-alanine + proton + hydrogenphosphate in the cytoplasm. D-alanine--D-alanine ligase (EC 6.3.2.4), no gene assigned.
- D-alanine + Flavin adenine dinucleotide oxidized + Water -> Flavin adenine dinucleotide reduced + Ammonium + Pyruvate in the cytoplasm. D-Amino acid dehydrogenase (EC 1.4.99.1), encoded by ERR2221372.contigs.RAST.CDS.4337 or ERR2221372.contigs.RAST.CDS.4474.
- N(omega)-(L-Arginino)succinate <-> L-arginine + Fumarate in the cytoplasm. Argininosuccinate Lyase (EC 4.3.2.1), encoded by ERR2221372.contigs.RAST.CDS.382.
- L-aspartate + ATP + L-citrulline -> AMP + N(omega)-(L-Arginino)succinate + proton + Diphosphate in the cytoplasm. Argininosuccinate Synthase (EC 6.3.4.5), encoded by ERR2221372.contigs.RAST.CDS.1768.
- L-aspartate + ATP + L-glutamine + Water -> AMP + L-asparagine + L-glutamate + proton + Diphosphate in the cytoplasm. Asparagine Synthase (Glutamine-Hydrolysing) (EC 6.3.5.4), encoded by ERR2221372.contigs.RAST.CDS.915.
- L-asparagine + Water -> L-aspartate + Ammonium in the cytoplasm. L-Asparagine Amidohydrolase / Cyanoamino Acid Metabolism / Nitrogen Metabolism Ec:3.5.1.1 Ec:3.5.1.38, encoded by ERR2221372.contigs.RAST.CDS.3444.
- L-aspartate + ATP + Ammonium -> AMP + L-asparagine + proton + Diphosphate in the cytoplasm. asparagine synthetase (EC 6.3.1.1), encoded by ERR2221372.contigs.RAST.CDS.478.
- L-aspartate -> Fumarate + Ammonium in the cytoplasm. L-aspartase (EC 4.3.1.1), encoded by ERR2221372.contigs.RAST.CDS.1216.
- 2-Oxoglutarate + L-aspartate <-> L-glutamate + Oxaloacetate in the cytoplasm. Aspartate Transaminase (EC 2.6.1.1), encoded by ERR2221372.contigs.RAST.CDS.653 or ERR2221372.contigs.RAST.CDS.3220 or ERR2221372.contigs.RAST.CDS.652 or ERR2221372.contigs.RAST.CDS.2019 or ERR2221372.contigs.RAST.CDS.1335.